2585119.3 (emmamglass/ProbioticsAndWomensHealth): Nicotinate and nicotinamide metabolism
Organism: Alistipes dispar
13 reactions and 14 genes.
The model file names no subsystems; reactions are grouped by the subsystem or pathway that their identifiers have in BiGG, VMH, KEGG or MetaCyc, so a group may be only a fragment of its pathway.
Gene identifiers with a prefix, such as ada:A5CPEGH6_08620, appear to be sequence matches in KEGG and can belong to other species.

reaction | equation | compartment | EC | gene rule | PMID
rxn38696_c: Rxnbwi-19.X | ATP + NAD ⇌ NADP + ADP + H+ | cytosol | 2.7.1.23 | ada:A5CPEGH6_08620 or afs:AFR_33235 | -
rxn35311_c: Atp:Nicotinamide-Nucleotide Adenylyltransferase, Nucleus | Nicotinamide ribonucleotide + ATP ⇌ NAD + PPi | cytosol | 2.7.7.1, 2.7.7.18 | mul:MUL_3692 or ada:A5CPEGH6_23950 | -
rxn01669_c: Nicotinamide-D-ribonucleotide amidohydrolase | H2O + Nicotinamide ribonucleotide ⇌ NH3 + Nicotinate ribonucleotide | cytosol | 3.5.1.42 | ada:A5CPEGH6_08190 | -
rxn35310_c: Atp:Nicotinamide-Nucleotide Adenylyltransferase, Nucleus | Nicotinate ribonucleotide + ATP → PPi + Deamido-NAD | cytosol | 2.7.7.1, 2.7.7.18 | mul:MUL_3692 or ada:A5CPEGH6_23950 | -
rxn33083_c: Nad(+) Synthase (Glutamine-Hydrolysing) | Deamido-NAD + H2O + ATP + L-Glutamine → NAD + PPi + AMP + L-Glutamate + 2 H+ | cytosol | 6.3.5.1 | ada:A5CPEGH6_05490 or ada:A5CPEGH6_17890 | -
rxn02400_c: Nicotinate D-ribonucleotide phosphohydrolase | H2O + Nicotinate ribonucleotide → Nicotinate D-ribonucleoside + Phosphate | cytosol | 3.1.3.5 | ada:A5CPEGH6_08930 or ada:A5CPEGH6_14240 | -
rxn01647_c: Nicotinate D-ribonucleoside:orthophosphate ribosyltransferase | Nicotinate D-ribonucleoside + Phosphate ⇌ Niacin + H+ + Ribose 1-phosphate | cytosol | 2.4.2.1 | ada:A5CPEGH6_18690 | -
rxn01646_c: N-Ribosylnicotinamide:orthophosphate ribosyltransferase | Phosphate + N-Ribosylnicotinamide ⇌ H+ + Nicotinamide + Ribose 1-phosphate | cytosol | 2.4.2.1 | ada:A5CPEGH6_18690 | -
rxn30860_c: Nicotinamide ribonucleotide phosphohydrolase | H2O + Nicotinamide ribonucleotide ⇌ N-Ribosylnicotinamide + Phosphate | cytosol | 3.1.3.5 | ada:A5CPEGH6_08930 or ada:A5CPEGH6_14240 | -
rxn15165_c: N-ribosylnicotinamide ribohydrolase | H2O + N-Ribosylnicotinamide → Nicotinamide + beta-D-Ribofuranose + H+ | cytosol | 3.2.2.-, 3.2.2.1 | ada:A5CPEGH6_10740 | -
rxn20003_c: L-Aspartate Oxidase | O2 + L-Aspartate → Iminoaspartate + H2O2 | cytosol | 1.4.3.16 | ada:A5CPEGH6_15670 | -
rxn20661_c: Quinolinate Synthase | Glycerone-phosphate + Iminoaspartate → 2 H2O + Phosphate + H+ + Quinolinate | cytosol | 2.5.1.72 | saga:M5M_19155 or ada:A5CPEGH6_11840 | -
rxn02402_c: Nicotinate-Nucleotide:Pyrophosphate Phosphoribosyltransferase (Carboxylating) | H+ + PRPP + Quinolinate → CO2 + PPi + Nicotinate ribonucleotide | cytosol | 2.4.2.19 | - | -